Heparin biosynthesis in Anopheles christyi

Class: Glycan metabolism. Proteins placed by automatic annotation (unreviewed entries).

Member: heparosan-N-sulfate-glucuronate 5-epimerase (EC 5.1.3.17). Genes: ACHR004179 (A0A182K097)
  [heparosan-N-sulfate](n) = [heparan-N-sulfate](n) [RHEA:20197]
